EMBL GEMs Actinomycetospora chiangmaiensis DSM 45062: genome-scale metabolic model of Actinomycetospora chiangmaiensis DSM 45062
Built automatically with CarveMe from the RefSeq genome (Machado et al. 2018, PMID 30192979).

The model has 1545 reactions, 1100 metabolites and 942 genes. Metabolites by compartment: cytosol 822, extracellular space 140, periplasm 138.
The model file names no subsystems; reactions are grouped by the subsystem or pathway that their identifiers have in BiGG, VMH, KEGG or MetaCyc, so a group may be only a fragment of its pathway.

Subsystems (reactions, genes):
- Exchange and demand reactions: 140, 0
- Transport, Inner Membrane: 123, 52
- Cofactor and Prosthetic Group Biosynthesis: 123, 118
- Cell Envelope Biosynthesis: 101, 50
- Alternate Carbon Metabolism: 92, 101
- Transport: 76, 50
- Nucleotide Salvage Pathway: 76, 58
- Glycerophospholipid metabolism: 74, 18
- Membrane Lipid Metabolism: 50, 28
- Transport, extracellular: 43, 29
- Transport, Outer Membrane Porin: 38, 1
- Arginine and proline metabolism: 36, 32
- Inorganic Ion Transport and Metabolism: 32, 29
- Glycolysis / Gluconeogenesis: 23, 33
- Oxidative Phosphorylation: 23, 41
- Purine and Pyrimidine Biosynthesis: 21, 24
- PHAs Metabolism: 20, 3
- Tyrosine, Tryptophan, and Phenylalanine Metabolism: 20, 26
- Valine, leucine, and isoleucine metabolism: 19, 18
- Reactions with no subsystem: 17, 11
- Methionine Metabolism: 16, 20
- Folate Metabolism: 14, 18
- Aromatic Compounds Degradation, B Ketoadipate pathway: 13, 13
- Membrane Metabolism: 13, 2
- Threonine and Lysine Metabolism: 13, 21
- Carbohydrates and related molecules: 12, 6
- Fatty Acid Metabolism: 12, 8
- Citric Acid Cycle: 11, 15
- Histidine metabolism: 11, 14
- Transport, Outer Membrane: 10, 1
- Pyruvate metabolism: 10, 17
- Pentose phosphate pathway: 10, 13
- Redox Metabolism: 9, 11
- Cysteine Metabolism: 8, 20
- Glycine and Serine Metabolism: 8, 16
- Phosphate and sulfur: 8, 2
- Murein Recycling: 7, 3
- Vitamins and Cofactor Biosynthesis: 7, 6
- Anaplerotic Reactions: 7, 8
- Alanine and Aspartate Metabolism: 6, 12
- Lysine metabolism: 6, 6
- Fatty acid activation: 6, 8
- 4 hydroxyphenylacetate catabolism: 5, 3
- Aromatic Compounds Degradation, Toluene Pathway: 5, 4
- Lipids: 5, 4
- Sulfur metabolism: 5, 4
- Nitrogen metabolism: 5, 5
- Aromatic Compound degradation: 5, 3
- Polyprenyl Metabolism: 5, 2
- Valine, leucine and isoleucine degradation: 5, 3
- Central Metabolism: 5, 13
- Glutamate metabolism: 5, 7
- Energy Metabolism: 5, 4
- Tyrosine metabolism: 4, 3
- TCA cycle: 4, 6
- Amino Acid Metabolism: 4, 6
- Methylglyoxal Metabolism: 4, 7
- Other Amino Acid Metabolism: 4, 7
- Lipopolysaccharide Biosynthesis / Recycling: 4, 0
- Aromatic Acid Breakdown: 3, 3
- Fatty Acid Degradation: 3, 9
- Riboflavin metabolism: 3, 3
- Propanoate metabolism: 3, 10
- Glycine, serine and threonine metabolism: 3, 5
- Membrane bioenergetics: 3, 2
- Pyrimidine metabolism: 3, 2
- Purine metabolism: 3, 2
- Putative Transporters: 3, 1
- Galactose metabolism: 3, 1
- Glycine, serine, alanine, and threonine metabolism: 3, 3
- Murein Biosynthesis: 3, 5
- Nucleotide Metabolism: 2, 2
- Glycerolipid metabolism: 2, 4
- 1 2 Propanediol Catabolism: 2, 2
- Butanoate metabolism: 2, 3
- Secondary transporters: 2, 0
- Folate biosynthesis: 2, 0
- Glyoxylate and dicarboxylate metabolism: 2, 6
- Glyoxylate Metabolism: 2, 3
- Channel-type facilitator: 2, 5
- Starch and sucrose metabolism: 2, 2
- Sugar Metabolism: 2, 2
- NAD Metabolism: 2, 1
- Biomass and maintenance functions: 2, 3
- Gluconeogenesis: 2, 5
- Respiration: 2, 2
- Cofactor Metabolism: 2, 2
- Benzoate degradation: 1, 1
- Urea cycle and metabolism of amino groups: 1, 1
- Aminosugars metabolism: 1, 1
- Pyruvate Met: 1, 1
- Transport of unknown mechanism: 1, 0
- Thiamine metabolism: 1, 0
- Coenzymes and prosthetic groups: 1, 0
- IMP Biosynthesis: 1, 3
- Ubiquinone Biosynthesis: 1, 1
- Alternate Carbon and Nitrogen source, Amines and Polyamines Metabolism: 1, 2
- Methanogenesis: 1, 3
- UTP/CTP de novo Synthesis: 1, 1
- Phenylacetyl-CoA pathway: 1, 4
- Methane metabolism: 1, 1
- Wood Ljungadhl Pathway: 1, 1
- Respiratory chain: 1, 2
- One carbon pool by folate: 1, 2
- Amino acids and related molecules: 1, 1
- Terpenoid backbone biosynthesis: 1, 1
- Inositol phosphate metabolism: 1, 3
- Inositol Metabolism: 1, 1
- Nicotinate and nicotinamide metabolism: 1, 1
- Other: 1, 0
- Glutathione metabolism: 1, 2
- Phenylalanine metabolism: 1, 5
- CoA Biosynthesis: 1, 1
- Vitamin B6 metabolism: 1, 2
- Pyridoxine Metabolism: 1, 1
- Nucleotides: 1, 2
- Fructose and mannose metabolism: 1, 1
- Glycogen and sucrose metabolism: 1, 1
- Oxidoreduction of electron transfer metabolites: 1, 1
- Cofactor and Prosthetic Group Metabolism: 1, 5
- Tryptophan metabolism: 1, 4

Biomass reaction Biomass reaction: 0.000215957 10-Formyltetrahydrofolate + 0.497466 L-Alanine + 0.000215957 S-Adenosyl-L-methionine + 0.286451 L-Arginine + 0.233442 L-Asparagine + 0.233442 L-Aspartate + 52.4155 ATP + 0.00504062 Calcium + 0.00504062 Chloride + 0.000557809 Coenzyme A + 9.68419e-05 Co2+ + 0.129292 CTP + 0.000686609 Cu2+ + 0.0886878 L-Cysteine + 0.0253397 DATP + 0.0261638 DCTP + 0.0261638 DGTP + 0.0253397 DTTP + 0.000215957 Flavin adenine dinucleotide oxidized + 0.00650293 Fe2+ + 0.00756142 Fe3+ + 0.254849 L-Glutamine + 0.254849 L-Glutamate + 0.59329 Glycine + 0.208303 GTP + 47.0666 H2O + 0.0917461 L-Histidine + 0.281354 L-Isoleucine + 0.189029 Potassium + 0.436303 L-Leucine + 0.332324 L-Lysine + 0.148832 L-Methionine + 0.00840103 Magnesium + 0.000215957 5,10-Methylenetetrahydrofolate + 0.000669178 Mn2+ + 9.68419e-05 Menaquinol 8 + 0.00177318 Nicotinamide adenine dinucleotide + 0.000432883 Nicotinamide adenine dinucleotide phosphate + 0.179414 L-Phenylalanine + 0.214074 L-Proline + 0.000215957 Pyridoxal 5'-phosphate + 0.000215957 Riboflavin + 0.208977 L-Serine + 0.004201 Sulfate + 0.000215957 5,6,7,8-Tetrahydrofolate + 0.000215957 Thiamine diphosphate + 0.245675 L-Threonine + 0.0550478 L-Tryptophan + 0.133541 L-Tyrosine + 0.0968419 Undecaprenyl-diphospho-N-acetylmuramoyl-(N-acetylglucosamine)-L-ala-D-glu-meso-2,6-diaminopimeloyl-D-ala-D-ala + 0.139553 UTP + 0.409798 L-Valine + 0.000330231 Zinc => 52.2462 ADP + 52.2462 H+ + 52.242 Phosphate + 0.749462 Diphosphate